Organism: Faecalibacillus faecis. Proteins placed by automatic annotation (unreviewed entries).

Member: acyl phosphate:glycerol-3-phosphate acyltransferase (EC 2.3.1.275). Genes: plsY (C7U55_03200, A0A2T3G2Q1)
  an acyl phosphate + sn-glycerol 3-phosphate = a 1-acyl-sn-glycero-3-phosphate + phosphate [RHEA:34075]
Member: phosphate acyltransferase (EC 2.3.1.274). Genes: plsX (C7U55_12405, A0A2T3FKP4)
  a fatty acyl-[ACP] + phosphate = an acyl phosphate + holo-[ACP] [RHEA:42292]

Pathway: phospholipid metabolism (lipid metabolism) in Faecalibacillus faecis.
